Organism: Triticum dicoccoides
Source: MapMan bin assignment (PLAZA 5.0)

Subgroup 1 (6):
- LOC119308536 (E3 SUMO-protein ligase SIZ2-like)
- LOC119321987 (E3 SUMO-protein ligase SIZ1-like)
- LOC119362762 (E3 SUMO-protein ligase SIZ1-like)
- LOC119301021 (E3 SUMO-protein ligase SIZ2-like)
- TRIDC4AG029360
- TRIDC4BG021080

Subgroup 2 (2):
TRIDC1AG058360, LOC119349536

MapMan bin: Protein homeostasis > ubiquitin-proteasome system > ubiquitin-fold protein conjugation > SUMO conjugation (sumoylation) > SUMO E3 ligase activities
Identifier: 19.2.2.2.4
Parent bin: Protein homeostasis > ubiquitin-proteasome system > ubiquitin-fold protein conjugation > SUMO conjugation (sumoylation)
Child terms with annotated genes: Protein homeostasis > ubiquitin-proteasome system > ubiquitin-fold protein conjugation > SUMO conjugation (sumoylation) > SUMO E3 ligase activities > E3 ligase (SIZ1) (6); Protein homeostasis > ubiquitin-proteasome system > ubiquitin-fold protein conjugation > SUMO conjugation (sumoylation) > SUMO E3 ligase activities > E3 ligase (HPY2/NSE2) (2)
